Organism: Moorena producens 3L. Proteins placed by automatic annotation (unreviewed entries).

Sub-pathway: sulfite from sulfate
Step 1 of 3: sulfate adenylyltransferase (EC 2.7.7.4). Genes: sat (LYNGBM3L_46920, F4XXD9)
  sulfate + ATP + H(+) = adenosine 5'-phosphosulfate + diphosphate [RHEA:18133]
Step 2 of 3: adenylyl-sulfate kinase (EC 2.7.1.25). Genes: cysC (LYNGBM3L_46930, F4XXE0)
  adenosine 5'-phosphosulfate + ATP = 3'-phosphoadenylyl sulfate + ADP + H(+) [RHEA:24152]
Step 3 of 3: phosphoadenylyl-sulfate reductase (thioredoxin) (EC 1.8.4.8). Genes: cysH (LYNGBM3L_29460, F4XTI0)
  [thioredoxin]-disulfide + sulfite + adenosine 3',5'-bisphosphate + 2 H(+) = [thioredoxin]-dithiol + 3'-phosphoadenylyl sulfate [RHEA:11724]

Pathway: hydrogen sulfide biosynthesis (sulfur metabolism) in Moorena producens 3L.
